Pathway: Lipoic acid metabolism - Bacillus subtilis subsp. subtilis 168
KEGG pathway bsu00785
Organism: Bacillus subtilis subsp. subtilis 168 (Prokaryotes > Bacteria > Bacilli > Bacillus)
Class: Metabolism > Metabolism of cofactors and vitamins

Pyruvate oxidation, pyruvate => acetyl-CoA (module M00307, complete in this genome):
1. Pyruvate + Thiamin diphosphate => 2-(alpha-Hydroxyethyl)thiamine diphosphate. Pyruvate + Thiamin diphosphate <=> 2-(alpha-Hydroxyethyl)thiamine diphosphate + CO2 (R00014, EC 1.2.4.1). Catalysed by pyruvate dehydrogenase E1 component subunit alpha: pdhA (BSU14580); pyruvate dehydrogenase E1 component subunit beta: pdhB (BSU14590).
2. 2-(alpha-Hydroxyethyl)thiamine diphosphate + Enzyme N6-(lipoyl)lysine <=> [Dihydrolipoyllysine-residue acetyltransferase] S-acetyldihydrolipoyllysine + Thiamin diphosphate (R03270, EC 1.2.4.1). Catalysed by pyruvate dehydrogenase E1 component subunit alpha: pdhA; pyruvate dehydrogenase E1 component subunit beta: pdhB.
3. [Dihydrolipoyllysine-residue acetyltransferase] S-acetyldihydrolipoyllysine => Acetyl-CoA + Enzyme N6-(dihydrolipoyl)lysine. Acetyl-CoA + Enzyme N6-(dihydrolipoyl)lysine <=> CoA + [Dihydrolipoyllysine-residue acetyltransferase] S-acetyldihydrolipoyllysine (R02569, EC 2.3.1.12). Catalysed by pyruvate dehydrogenase E2 component (dihydrolipoyllysine-residue acetyltransferase): acoC (BSU08080), pdhC (BSU14600).
- Alternative to steps 1-3: Pyruvate => Acetyl-CoA. Pyruvate + CoA + NAD+ <=> Acetyl-CoA + CO2 + NADH + H+ (R00209, EC 1.2.1.104). Catalysed by pyruvate dehydrogenase E1 component subunit alpha: pdhA; pyruvate dehydrogenase E1 component subunit beta: pdhB; dihydrolipoyl dehydrogenase: acoL (BSU08090), pdhD (BSU14610), lpdV (BSU24060); pyruvate dehydrogenase E2 component (dihydrolipoyllysine-residue acetyltransferase): acoC, pdhC.
4. Enzyme N6-(dihydrolipoyl)lysine <=> Enzyme N6-(lipoyl)lysine. Enzyme N6-(dihydrolipoyl)lysine + NAD+ <=> Enzyme N6-(lipoyl)lysine + NADH + H+ (R07618, EC 1.8.1.4). Catalysed by dihydrolipoyl dehydrogenase: acoL, pdhD, lpdV.

Glycine cleavage system (module M00621, complete in this genome):
1. Glycine + Lipoylprotein <=> [Protein]-S8-aminomethyldihydrolipoyllysine + CO2 (R03425, EC 1.4.4.2). Catalysed by glycine cleavage system P protein (glycine dehydrogenase) subunit 1: gcvPA (BSU24560); glycine cleavage system P protein (glycine dehydrogenase) subunit 2: gcvPB (BSU24550).
2. [Protein]-S8-aminomethyldihydrolipoyllysine + Tetrahydrofolate <=> Dihydrolipoylprotein + 5,10-Methylenetetrahydrofolate + Ammonia (R04125, EC 2.1.2.10). Catalysed by glycine cleavage system T protein (aminomethyltransferase): gcvT (BSU24570).
3. Dihydrolipoylprotein <=> Lipoylprotein. Dihydrolipoylprotein + NAD+ <=> Lipoylprotein + NADH + H+ (R03815, EC 1.8.1.4). Catalysed by dihydrolipoyl dehydrogenase: acoL, pdhD, lpdV.
4. From the substrate of step 2: Glycine + Tetrahydrofolate => Ammonia + 5,10-Methylenetetrahydrofolate. Glycine + Tetrahydrofolate + NAD+ <=> 5,10-Methylenetetrahydrofolate + Ammonia + CO2 + NADH + H+ (R01221, EC 1.4.1.27). Catalysed by glycine cleavage system P protein (glycine dehydrogenase) subunit 1: gcvPA; glycine cleavage system P protein (glycine dehydrogenase) subunit 2: gcvPB; dihydrolipoyl dehydrogenase: acoL, pdhD, lpdV; glycine cleavage system T protein (aminomethyltransferase): gcvT; glycine cleavage system H protein: yusH (BSU32800).

Lipoic acid biosynthesis, animals and bacteria, octanoyl-ACP => dihydrolipoyl-H => dihydrolipoyl-E2 (module M00883, complete in this genome):
1. Octanoyl-[acp] => [Glycine cleavage system H]-N6-octanoyl-L-lysine. Octanoyl-[acp] + Glycine cleavage system H <=> [Glycine cleavage system H]-N6-octanoyl-L-lysine + Acyl-carrier protein (R12428, EC 2.3.1.181). Catalysed by lipoyl(octanoyl) transferase: yqhM (BSU24530).
2. [Glycine cleavage system H]-N6-octanoyl-L-lysine => Dihydrolipoylprotein. [Glycine cleavage system H]-N6-octanoyl-L-lysine + [Fe-S] cluster scaffold protein carrying a [4Fe-4S]2+ cluster + 2 S-Adenosyl-L-methionine + 2 Reduced [2Fe-2S] ferredoxin + 8 H+ <=> Dihydrolipoylprotein + [Fe-S] cluster scaffold protein + 2 Hydrogen sulfide + 4 Fe2+ + 2 L-Methionine + 2 5'-Deoxyadenosine + 2 Oxidized [2Fe-2S] ferredoxin (R12424, EC 2.8.1.8). Catalysed by lipoyl synthase: lipA (BSU32330).
3. Dihydrolipoylprotein => Enzyme N6-(dihydrolipoyl)lysine. Dihydrolipoylprotein + Lipoyl-carrier protein E2 <=> Glycine cleavage system H + Enzyme N6-(dihydrolipoyl)lysine (R12432, EC 2.3.1.204). Catalysed by lipoyl-[GcvH]:protein N-lipoyltransferase: ywfL (BSU37640).

Further reactions:
- [Lipoyl-carrier protein E2]-N6-octanoyl-L-lysine => Enzyme N6-(dihydrolipoyl)lysine. [Lipoyl-carrier protein E2]-N6-octanoyl-L-lysine + [Fe-S] cluster scaffold protein carrying a [4Fe-4S]2+ cluster + 2 S-Adenosyl-L-methionine + 2 Reduced [2Fe-2S] ferredoxin + 8 H+ <=> Enzyme N6-(dihydrolipoyl)lysine + [Fe-S] cluster scaffold protein + 2 Hydrogen sulfide + 4 Fe2+ + 2 L-Methionine + 2 5'-Deoxyadenosine + 2 Oxidized [2Fe-2S] ferredoxin (R12423, EC 2.8.1.8). Catalysed by lipoyl synthase: lipA.
- Links Enzyme N6-(dihydrolipoyl)lysine + 2-Methylpropanoyl-CoA and [Dihydrolipoyllysine-residue (2-methylpropanoyl)transferase] S-(2-methylpropanoyl)dihydrolipoyllysine. 2-Methylpropanoyl-CoA + Enzyme N6-(dihydrolipoyl)lysine <=> CoA + [Dihydrolipoyllysine-residue (2-methylpropanoyl)transferase] S-(2-methylpropanoyl)dihydrolipoyllysine (R02662, EC 2.3.1.168). Catalysed by 2-oxoisovalerate dehydrogenase E2 component (dihydrolipoyl transacylase): bkdB (BSU24030).
- Links Enzyme N6-(dihydrolipoyl)lysine + (S)-2-Methylbutanoyl-CoA and [Dihydrolipoyllysine-residue (2-methylpropanoyl)transferase] S-(2-methylbutanoyl)dihydrolipoyllysine. (S)-2-Methylbutanoyl-CoA + Enzyme N6-(dihydrolipoyl)lysine <=> CoA + [Dihydrolipoyllysine-residue (2-methylpropanoyl)transferase] S-(2-methylbutanoyl)dihydrolipoyllysine (R03174, EC 2.3.1.168). Catalysed by 2-oxoisovalerate dehydrogenase E2 component (dihydrolipoyl transacylase): bkdB.
- Links Enzyme N6-(dihydrolipoyl)lysine + 3-Methylbutanoyl-CoA and [Dihydrolipoyllysine-residue (2-methylpropanoyl)transferase] S-(3-methylbutanoyl)dihydrolipoyllysine. 3-Methylbutanoyl-CoA + Enzyme N6-(dihydrolipoyl)lysine <=> CoA + [Dihydrolipoyllysine-residue (2-methylpropanoyl)transferase] S-(3-methylbutanoyl)dihydrolipoyllysine (R04097, EC 2.3.1.168). Catalysed by 2-oxoisovalerate dehydrogenase E2 component (dihydrolipoyl transacylase): bkdB.
- 2-Oxoglutarate + Thiamin diphosphate => 3-Carboxy-1-hydroxypropyl-ThPP. 2-Oxoglutarate + Thiamin diphosphate <=> 3-Carboxy-1-hydroxypropyl-ThPP + CO2 (R00621, EC 1.2.4.2). Catalysed by 2-oxoglutarate dehydrogenase E1 component: sucA (BSU19370).
- 3-Carboxy-1-hydroxypropyl-ThPP + Enzyme N6-(lipoyl)lysine <=> [Dihydrolipoyllysine-residue succinyltransferase] S-succinyldihydrolipoyllysine + Thiamin diphosphate (R03316, EC 1.2.4.2). Catalysed by 2-oxoglutarate dehydrogenase E1 component: sucA.
- Links Thiamin diphosphate + 3-Methyl-2-oxobutanoic acid and 2-Methyl-1-hydroxypropyl-ThPP. 3-Methyl-2-oxobutanoic acid + Thiamin diphosphate <=> 2-Methyl-1-hydroxypropyl-ThPP + CO2 (R07599, EC 1.2.4.4). Catalysed by 2-oxoisovalerate dehydrogenase E1 component subunit alpha: bkdAA (BSU24050); 2-oxoisovalerate dehydrogenase E1 component subunit beta: bkdAB (BSU24040).
- Links 2-Methyl-1-hydroxypropyl-ThPP + Enzyme N6-(lipoyl)lysine and Thiamin diphosphate + [Dihydrolipoyllysine-residue (2-methylpropanoyl)transferase] S-(2-methylpropanoyl)dihydrolipoyllysine. 2-Methyl-1-hydroxypropyl-ThPP + Enzyme N6-(lipoyl)lysine <=> [Dihydrolipoyllysine-residue (2-methylpropanoyl)transferase] S-(2-methylpropanoyl)dihydrolipoyllysine + Thiamin diphosphate (R07600, EC 1.2.4.4). Catalysed by 2-oxoisovalerate dehydrogenase E1 component subunit alpha: bkdAA; 2-oxoisovalerate dehydrogenase E1 component subunit beta: bkdAB.
- Links Thiamin diphosphate + 4-Methyl-2-oxopentanoate and 3-Methyl-1-hydroxybutyl-ThPP. 4-Methyl-2-oxopentanoate + Thiamin diphosphate <=> 3-Methyl-1-hydroxybutyl-ThPP + CO2 (R07601, EC 1.2.4.4). Catalysed by 2-oxoisovalerate dehydrogenase E1 component subunit alpha: bkdAA; 2-oxoisovalerate dehydrogenase E1 component subunit beta: bkdAB.
- Links 3-Methyl-1-hydroxybutyl-ThPP + Enzyme N6-(lipoyl)lysine and Thiamin diphosphate + [Dihydrolipoyllysine-residue (2-methylpropanoyl)transferase] S-(3-methylbutanoyl)dihydrolipoyllysine. 3-Methyl-1-hydroxybutyl-ThPP + Enzyme N6-(lipoyl)lysine <=> [Dihydrolipoyllysine-residue (2-methylpropanoyl)transferase] S-(3-methylbutanoyl)dihydrolipoyllysine + Thiamin diphosphate (R07602, EC 1.2.4.4). Catalysed by 2-oxoisovalerate dehydrogenase E1 component subunit alpha: bkdAA; 2-oxoisovalerate dehydrogenase E1 component subunit beta: bkdAB.
- Links Thiamin diphosphate + (S)-3-Methyl-2-oxopentanoic acid and 2-Methyl-1-hydroxybutyl-ThPP. (S)-3-Methyl-2-oxopentanoic acid + Thiamin diphosphate <=> 2-Methyl-1-hydroxybutyl-ThPP + CO2 (R07603, EC 1.2.4.4). Catalysed by 2-oxoisovalerate dehydrogenase E1 component subunit alpha: bkdAA; 2-oxoisovalerate dehydrogenase E1 component subunit beta: bkdAB.
- Links 2-Methyl-1-hydroxybutyl-ThPP + Enzyme N6-(lipoyl)lysine and Thiamin diphosphate + [Dihydrolipoyllysine-residue (2-methylpropanoyl)transferase] S-(2-methylbutanoyl)dihydrolipoyllysine. 2-Methyl-1-hydroxybutyl-ThPP + Enzyme N6-(lipoyl)lysine <=> [Dihydrolipoyllysine-residue (2-methylpropanoyl)transferase] S-(2-methylbutanoyl)dihydrolipoyllysine + Thiamin diphosphate (R07604, EC 1.2.4.4). Catalysed by 2-oxoisovalerate dehydrogenase E1 component subunit alpha: bkdAA; 2-oxoisovalerate dehydrogenase E1 component subunit beta: bkdAB.
- [Dihydrolipoyllysine-residue succinyltransferase] S-glutaryldihydrolipoyllysine => Enzyme N6-(dihydrolipoyl)lysine + Glutaryl-CoA. Glutaryl-CoA + Enzyme N6-(dihydrolipoyl)lysine <=> CoA + [Dihydrolipoyllysine-residue succinyltransferase] S-glutaryldihydrolipoyllysine (R02571, EC 2.3.1.61). Catalysed by 2-oxoglutarate dehydrogenase E2 component (dihydrolipoamide succinyltransferase): odhB (BSU19360).
- [Dihydrolipoyllysine-residue succinyltransferase] S-succinyldihydrolipoyllysine => Succinyl-CoA + Enzyme N6-(dihydrolipoyl)lysine. Succinyl-CoA + Enzyme N6-(dihydrolipoyl)lysine <=> CoA + [Dihydrolipoyllysine-residue succinyltransferase] S-succinyldihydrolipoyllysine (R02570, EC 2.3.1.61). Catalysed by 2-oxoglutarate dehydrogenase E2 component (dihydrolipoamide succinyltransferase): odhB.
- (R)-Lipoate => Lipoyl-AMP. ATP + (R)-Lipoate <=> Diphosphate + Lipoyl-AMP (R07770, EC 6.3.1.20). Catalysed by lipoate---protein ligase: yhfJ (BSU10250).
- Octanoic acid => [Lipoyl-carrier protein E2]-N6-octanoyl-L-lysine. ATP + Octanoic acid + Lipoyl-carrier protein E2 <=> [Lipoyl-carrier protein E2]-N6-octanoyl-L-lysine + AMP + Diphosphate (R12429, EC 6.3.1.20). Catalysed by lipoate---protein ligase: yhfJ.
- (R)-Lipoate => Lipoylprotein. ATP + (R)-Lipoate + Glycine cleavage system H <=> Lipoylprotein + AMP + Diphosphate (R12433, EC 6.3.1.20). Catalysed by lipoate---protein ligase: yhfJ.
- Dihydrolipoate => Dihydrolipoyl-AMP. ATP + Dihydrolipoate <=> Dihydrolipoyl-AMP + Diphosphate (R12434). Catalysed by lipoate---protein ligase: yhfJ.
- (R)-Lipoate => Enzyme N6-(lipoyl)lysine. ATP + (R)-Lipoate + Lipoyl-carrier protein E2 <=> Enzyme N6-(lipoyl)lysine + AMP + Diphosphate (R12449, EC 6.3.1.20). Catalysed by lipoate---protein ligase: yhfJ.

Compounds on the reference map, across all species:
CO2; Ammonia; Pyruvate; Acetyl-CoA; 2-Oxoglutarate; Glycine; Thiamin diphosphate; Succinyl-CoA; Tetrahydrofolate; 3-Methyl-2-oxobutanoic acid; 5,10-Methylenetetrahydrofolate; 4-Methyl-2-oxopentanoate; 2-Oxoadipate; Glutaryl-CoA; 2-Methylpropanoyl-CoA; (S)-3-Methyl-2-oxopentanoic acid; [Protein]-S8-aminomethyldihydrolipoyllysine; Octanoyl-CoA; Lipoylprotein; Dihydrolipoate; 3-Methylbutanoyl-CoA; Dihydrolipoylprotein; 2-(alpha-Hydroxyethyl)thiamine diphosphate; 3-Carboxy-1-hydroxypropyl-ThPP; Octanoyl-[acp]; [Dihydrolipoyllysine-residue succinyltransferase] S-glutaryldihydrolipoyllysine; Octanoic acid; Enzyme N6-(lipoyl)lysine; Enzyme N6-(dihydrolipoyl)lysine; 3-Methyl-1-hydroxybutyl-ThPP; [Dihydrolipoyllysine-residue (2-methylpropanoyl)transferase] S-(3-methylbutanoyl)dihydrolipoyllysine; 2-Methyl-1-hydroxypropyl-ThPP; [Dihydrolipoyllysine-residue (2-methylpropanoyl)transferase] S-(2-methylpropanoyl)dihydrolipoyllysine; 2-Methyl-1-hydroxybutyl-ThPP; [Dihydrolipoyllysine-residue (2-methylpropanoyl)transferase] S-(2-methylbutanoyl)dihydrolipoyllysine; (S)-2-Methylbutanoyl-CoA; Lipoyl-AMP; (R)-Lipoate; [Dihydrolipoyllysine-residue succinyltransferase] S-succinyldihydrolipoyllysine; [Dihydrolipoyllysine-residue acetyltransferase] S-acetyldihydrolipoyllysine; [Glycine cleavage system H]-N6-octanoyl-L-lysine; [Lipoyl-carrier protein E2]-N6-octanoyl-L-lysine; Dihydrolipoyl-AMP; 4-Carboxy-1-hydroxybutyryl-ThPP

Modules complete in this genome:
- Glycine cleavage system (M00621)
- Pyruvate oxidation, pyruvate => acetyl-CoA (M00307)
- Lipoic acid biosynthesis, animals and bacteria, octanoyl-ACP => dihydrolipoyl-H => dihydrolipoyl-E2 (M00883)

Related pathways:
- Citrate cycle (TCA cycle); Fatty acid biosynthesis; Glycine, serine and threonine metabolism; Valine, leucine and isoleucine degradation; Lysine degradation; Pyruvate metabolism

References:
- Gunther S et al. Plasmodium falciparum possesses organelle-specific alpha-keto acid dehydrogenase complexes and lipoylation pathways. Biochem Soc Trans 33:977-80 (2005) doi:10.1042/BST20050977
- Fujiwara K et al. Purification, characterization, and cDNA cloning of lipoate-activating enzyme from bovine liver. J Biol Chem 276:28819-23 (2001) doi:10.1074/jbc.M101748200
- Yasuno R and Wada H. Biosynthesis of lipoic acid in Arabidopsis: cloning and characterization of the cDNA for lipoic acid synthase. Plant Physiol 118:935-43 (1998) PMID:9808738
- Gueguen V et al. Fatty acid and lipoic acid biosynthesis in higher plant mitochondria. J Biol Chem 275:5016-25 (2000) doi:10.1074/jbc.275.7.5016
- Wada M et al. Lipoic acid metabolism in Arabidopsis thaliana: cloning and characterization of a cDNA encoding lipoyltransferase. Plant Cell Physiol 42:650-6 (2001) doi:10.1093/pcp/pce081
- Morris TW et al. Identification of the gene encoding lipoate-protein ligase A of Escherichia coli. Molecular cloning and characterization of the lplA gene and gene product. J Biol Chem 269:16091-100 (1994) PMID:8206909
- Zhao X et al. Assembly of the covalent linkage between lipoic acid and its cognate enzymes. Chem Biol 10:1293-302 (2003) doi:10.1016/j.chembiol.2003.11.016
- Nesbitt NM et al. Expression, purification, and physical characterization of Escherichia coli lipoyl(octanoyl)transferase. Protein Expr Purif 39:269-82 (2005) doi:10.1016/j.pep.2004.10.021
- Solmonson A and DeBerardinis RJ. Lipoic acid metabolism and mitochondrial redox regulation. J Biol Chem 293:7522-7530 (2018) doi:10.1074/jbc.TM117.000259
- Cronan JE. Assembly of Lipoic Acid on Its Cognate Enzymes: an Extraordinary and Essential Biosynthetic Pathway. Microbiol Mol Biol Rev 80:429-50 (2016) doi:10.1128/MMBR.00073-15
- Mayr JA et al. Lipoic acid biosynthesis defects. J Inherit Metab Dis 37:553-63 (2014) doi:10.1007/s10545-014-9705-8
- Cao X et al. Protein moonlighting elucidates the essential human pathway catalyzing lipoic acid assembly on its cognate enzymes. Proc Natl Acad Sci U S A 115:E7063-E7072 (2018) doi:10.1073/pnas.1805862115
- Soreze Y et al. Mutations in human lipoyltransferase gene LIPT1 cause a Leigh disease with secondary deficiency for pyruvate and alpha-ketoglutarate dehydrogenase. Orphanet J Rare Dis 8:192 (2013) doi:10.1186/1750-1172-8-192
- Habarou F et al. Biallelic Mutations in LIPT2 Cause a Mitochondrial Lipoylation Defect Associated with Severe Neonatal Encephalopathy. Am J Hum Genet 101:283-290 (2017) doi:10.1016/j.ajhg.2017.07.001
- Spalding MD and Prigge ST. Lipoic acid metabolism in microbial pathogens. Microbiol Mol Biol Rev 74:200-28 (2010) doi:10.1128/MMBR.00008-10
- Guerra AJ et al. Crystal structure of lipoate-bound lipoate ligase 1, LipL1, from Plasmodium falciparum. Proteins 85:1777-1783 (2017) doi:10.1002/prot.25324
- Afanador GA et al. Redox-dependent lipoylation of mitochondrial proteins in Plasmodium falciparum. Mol Microbiol 94:156-71 (2014) doi:10.1111/mmi.12753
- Afanador GA et al. A novel lipoate attachment enzyme is shared by Plasmodium and Chlamydia species. Mol Microbiol 106:439-451 (2017) doi:10.1111/mmi.13776
- Storm J and Muller S. Lipoic acid metabolism of Plasmodium--a suitable drug target. Curr Pharm Des 18:3480-9 (2012) doi:10.2174/138161212801327266
- Gunther S et al. Apicoplast lipoic acid protein ligase B is not essential for Plasmodium falciparum. PLoS Pathog 3:e189 (2007) doi:10.1371/journal.ppat.0030189
- Wrenger C and Muller S. The human malaria parasite Plasmodium falciparum has distinct organelle-specific lipoylation pathways. Mol Microbiol 53:103-13 (2004) doi:10.1111/j.1365-2958.2004.04112.x
- Martin N et al. A novel two-gene requirement for the octanoyltransfer reaction of Bacillus subtilis lipoic acid biosynthesis. Mol Microbiol 80:335-49 (2011) doi:10.1111/j.1365-2958.2011.07597.x
- Christensen QH et al. A novel amidotransferase required for lipoic acid cofactor assembly in Bacillus subtilis. Mol Microbiol 80:350-63 (2011) doi:10.1111/j.1365-2958.2011.07598.x
